Serine biosynthesis in Parvicella tangerina AS29M-1

Genome GCF_907165195.1 (Bacteroidota); 3 of 4 orthologous groups present.

- SerA, Phosphoglycerate dehydrogenase (COG0111; EC 1.1.1.95): NYQ84_RS01030 (WP_258543781.1, 310 aa), NYQ84_RS11200 (WP_258542499.1, 320 aa)
  (2R)-3-phosphoglycerate + NAD(+) = 3-phosphooxypyruvate + NADH + H(+)
- SerC, Phosphoserine aminotransferase (COG1932; EC 2.6.1.52): NYQ84_RS11195 (WP_258542498.1, 360 aa)
  (1) O-phospho-L-serine + 2-oxoglutarate = 3-phosphooxypyruvate + L-glutamate. (2) 4-(phosphooxy)-L-threonine + 2-oxoglutarate = (R)-3-hydroxy-2-oxo-4-phosphooxybutanoate + L-glutamate
- GlyA, Glycine/serine hydroxymethyltransferase (COG0112; EC 2.1.2.1): NYQ84_RS05055 (WP_258541232.1, 424 aa)
  (6R)-5,10-methylene-5,6,7,8-tetrahydrofolate + glycine + H2O = (6S)-5,6,7,8-tetrahydrofolate + L-serine
Not found in this genome: SerB (COG0560)
